EMBL GEMs Pelomonas puraquae CCUG 52769: Carbohydrates and related molecules
Organism: Pelomonas puraquae CCUG 52769
7 reactions and 5 genes.
The model file names no subsystems; reactions are grouped by the subsystem or pathway that their identifiers have in BiGG, VMH, KEGG or MetaCyc, so a group may be only a fragment of its pathway.

- Starch -> Dextrin in the extracellular space. Alpha amylase (EC 3.2.1.1), encoded by WP_088484981.1.
- D Galactarate -> H2O + 5 Dehydro 4 deoxy D glucarate in the cytosol. Galactarate dehydratase (EC 4.2.1.42), encoded by WP_088483784.1.
- 5 Dehydro 4 deoxy D glucarate -> Pyruvate + 2 Hydroxy 3 oxopropanoate in the cytosol. 5 dehydro 4 deoxyglucarate aldolase (EC 4.1.2.20), no gene assigned.
- (R)-Glycerate + NAD+ <-> H+ + NADH + 2 Hydroxy 3 oxopropanoate in the cytosol. 2 hydroxy 3 oxopropionate reductase  NAD (EC 1.1.1, 1.1.1.60), encoded by WP_088486219.1.
- D-Glucarate -> H2O + 5 Dehydro 4 deoxy D glucarate in the cytosol. Glucarate dehydratase (EC 4.2.1.40), encoded by WP_088483780.1.
- ATP + 2-Inosose -> ADP + Dihydroxyacetone phosphate + 2 H+ + Malonate semialdehyde in the cytosol. Inositol catabolic reactions  lumped, no gene assigned.
- 3 H2O + Alpha L Arabinan -> 3 L-Arabinose in the extracellular space. Alpha N arabinofuranosidase, encoded by WP_088484245.1.

Genes: WP_088484981.1, WP_088483784.1, WP_088483780.1, WP_088486219.1, WP_088484245.1